Organism: Pollutimonas harenae. Proteins placed by automatic annotation (unreviewed entries).

Sub-pathway: dinitrogen from nitrate
Step 2 of 4: nitrite reductase (NO-forming) (EC 1.7.2.1). Genes: nirK (H0A62_01540, A0A853H288)
  nitric oxide + Fe(III)-[cytochrome c] + H2O = Fe(II)-[cytochrome c] + nitrite + 2 H(+) [RHEA:15233]

Pathway: nitrate reduction (denitrification) (nitrogen metabolism) in Pollutimonas harenae.
